L-homocysteine biosynthesis in Brenthis ino

Class: Amino-acid biosynthesis. Proteins placed by automatic annotation (unreviewed entries).

Sub-pathway: L-homocysteine from S-adenosyl-L-homocysteine
Step 1 of 1: adenosylhomocysteinase (EC 3.13.2.1). Genes: BINO364_LOCUS3498 (A0A8J9UAK7), BINO364_LOCUS11442 (A0A8J9UTL7)
  S-adenosyl-L-homocysteine + H2O = L-homocysteine + adenosine [RHEA:21708]
